L-arginine biosynthesis in Glutamicibacter creatinolyticus

Class: Amino-acid biosynthesis. Proteins placed by automatic annotation (unreviewed entries).

Sub-pathway: N(2)-acetyl-L-ornithine from L-glutamate
Step 1 of 4: amino-acid N-acetyltransferase (EC 2.3.1.1); glutamate N-acetyltransferase (EC 2.3.1.35). Genes: argJ (GcLGCM259_0927, A0A5B7WS23)
  L-glutamate + acetyl-CoA = N-acetyl-L-glutamate + CoA + H(+) [RHEA:24292]
  N(2)-acetyl-L-ornithine + L-glutamate = N-acetyl-L-glutamate + L-ornithine [RHEA:15349]
Step 2 of 4: acetylglutamate kinase (EC 2.7.2.8). Genes: argB (GcLGCM259_0928, A0A5B7WUF7)
  N-acetyl-L-glutamate + ATP = N-acetyl-L-glutamyl 5-phosphate + ADP [RHEA:14629]
Step 3 of 4: N-acetyl-gamma-glutamyl-phosphate reductase (EC 1.2.1.38). Genes: argC (GcLGCM259_0926, A0A5B7WRG6)
  N-acetyl-L-glutamate 5-semialdehyde + phosphate + NADP(+) = N-acetyl-L-glutamyl 5-phosphate + NADPH + H(+) [RHEA:21588]
Step 4 of 4: acetylornithine transaminase (EC 2.6.1.11). Genes: argD (GcLGCM259_0929, A0A5B7WTX0)
  N(2)-acetyl-L-ornithine + 2-oxoglutarate = N-acetyl-L-glutamate 5-semialdehyde + L-glutamate [RHEA:18049]

Sub-pathway: carbamoyl phosphate from bicarbonate
Step 1 of 1: carbamoyl-phosphate synthase (glutamine-hydrolyzing) (EC 6.3.5.5). Genes: carA (GcLGCM259_1483, A0A5B7WVD6)
  hydrogencarbonate + L-glutamine + 2 ATP + H2O = carbamoyl phosphate + L-glutamate + 2 ADP + phosphate + 2 H(+) [RHEA:18633]
  L-glutamine + H2O = L-glutamate + NH4(+) [RHEA:15889]
Step 1 of 1: carbamoyl-phosphate synthase (glutamine-hydrolyzing) (EC 6.3.5.5); carbamoyl-phosphate synthase (ammonia) (EC 6.3.4.16). Genes: carB (GcLGCM259_1482, A0A5B7WVU2)
  hydrogencarbonate + L-glutamine + 2 ATP + H2O = carbamoyl phosphate + L-glutamate + 2 ADP + phosphate + 2 H(+) [RHEA:18633]
  hydrogencarbonate + NH4(+) + 2 ATP = carbamoyl phosphate + 2 ADP + phosphate + 2 H(+) [RHEA:18029]

Sub-pathway: L-arginine from L-ornithine and carbamoyl phosphate
Step 2 of 3: argininosuccinate synthase (EC 6.3.4.5). Genes: argG (GcLGCM259_1765, A0A5B7WW37)
  L-citrulline + L-aspartate + ATP = 2-(N(omega)-L-arginino)succinate + AMP + diphosphate + H(+) [RHEA:10932]
Step 3 of 3: argininosuccinate lyase (EC 4.3.2.1). Genes: argH (GcLGCM259_0934, A0A5B7WS17)
  2-(N(omega)-L-arginino)succinate = fumarate + L-arginine [RHEA:24020]

Not placed at a step:
Other members. Genes: argR (GcLGCM259_0931, A0A5B7WRC3)
